Mureine biosynthesis in Berkelbacteria bacterium GW2011 GWE1 39 12

Genome GCA_001029735.1 (Other_Bacteria); 10 of 11 orthologous groups present.

- MurA, UDP-N-acetylglucosamine enolpyruvyl transferase (COG0766; EC 2.5.1.7): UT28_C0001G0997 (AKM82771.1, 418 aa)
- MurB, UDP-N-acetylmuramate dehydrogenase (COG0812; 1.3.1.98): UT28_C0001G0112 (AKM81927.1, 328 aa)
- MurC, UDP-N-acetylmuramate-alanine ligase (COG0773; EC 6.3.2.8): UT28_C0001G0113 (AKM81928.1, 471 aa)
- MurD, UDP-N-acetylmuramoylalanine-D-glutamate ligase (COG0771; EC 6.3.2.9): UT28_C0001G0116 (AKM81931.1, 461 aa)
- MurE, UDP-N-acetylmuramyl tripeptide synthase (COG0769; EC 6.3.2.13): UT28_C0001G0495 (AKM82300.1, 437 aa)
- MurF, UDP-N-acetylmuramyl pentapeptide synthase (COG0770; EC 6.3.2.10): UT28_C0001G0120 (AKM81935.1, 404 aa)
- Rfe, UDP-N-acetylmuramyl pentapeptide phosphotransferase/UDP-N-acetylglucosamine-1-phosphate transferase (COG0472; EC 2.7.8.13): UT28_C0001G0118 (AKM81933.1, 341 aa), UT28_C0001G0305 (AKM82114.1, 367 aa)
- MurG, UDP-N-acetylglucosamine:LPS N-acetylglucosamine transferase (COG0707; EC 2.4.1.227): UT28_C0001G0114 (AKM81929.1, 356 aa)
- MurI, Glutamate racemase (COG0796; EC 5.1.1.3): UT28_C0001G0132 (AKM81947.1, 220 aa)
- DdlA, D-alanine-D-alanine ligase (COG1181; EC 6.3.2.4): UT28_C0001G0702 (AKM82494.1, 312 aa)
Not found in this genome: Alr (COG0787)
